A KEGG organism pathway
Organism: Homoserinimonas hongtaonis (Prokaryotes > Bacteria > Actinomycetota > Homoserinimonas)
Projected from a reference pathway through KEGG orthologs, so not all of it need apply to this organism.

[Reaction sequence 1]
(1) Pyruvate + Thiamin diphosphate => 2-(alpha-Hydroxyethyl)thiamine diphosphate. Pyruvate + Thiamin diphosphate <=> 2-(alpha-Hydroxyethyl)thiamine diphosphate + CO2 (R00014, EC 1.2.4.1). Catalysed by pyruvate dehydrogenase E1 component: aceE (C2138_07255).
(2) 2-(alpha-Hydroxyethyl)thiamine diphosphate + Enzyme N6-(lipoyl)lysine <=> [Dihydrolipoyllysine-residue acetyltransferase] S-acetyldihydrolipoyllysine + Thiamin diphosphate (R03270, EC 1.2.4.1). Catalysed by pyruvate dehydrogenase E1 component: aceE.
(3) [Dihydrolipoyllysine-residue acetyltransferase] S-acetyldihydrolipoyllysine => Acetyl-CoA + Enzyme N6-(dihydrolipoyl)lysine. Acetyl-CoA + Enzyme N6-(dihydrolipoyl)lysine <=> CoA + [Dihydrolipoyllysine-residue acetyltransferase] S-acetyldihydrolipoyllysine (R02569, EC 2.3.1.12). Catalysed by pyruvate dehydrogenase E2 component (dihydrolipoyllysine-residue acetyltransferase): sucB (C2138_07115).
  Alternative to steps 1-3: Pyruvate => Acetyl-CoA. Pyruvate + CoA + NAD+ <=> Acetyl-CoA + CO2 + NADH + H+ (R00209, EC 1.2.1.104). Catalysed by pyruvate dehydrogenase E1 component: aceE; dihydrolipoyl dehydrogenase: lpdA (C2138_07110); pyruvate dehydrogenase E2 component (dihydrolipoyllysine-residue acetyltransferase): sucB.
(4) Enzyme N6-(dihydrolipoyl)lysine <=> Enzyme N6-(lipoyl)lysine. Enzyme N6-(dihydrolipoyl)lysine + NAD+ <=> Enzyme N6-(lipoyl)lysine + NADH + H+ (R07618, EC 1.8.1.4). Catalysed by dihydrolipoyl dehydrogenase: lpdA.

[Reaction sequence 2]
(1) Glycine + Lipoylprotein <=> [Protein]-S8-aminomethyldihydrolipoyllysine + CO2 (R03425, EC 1.4.4.2). Catalysed by glycine cleavage system P protein (glycine dehydrogenase): gcvP (C2138_09470).
(2) [Protein]-S8-aminomethyldihydrolipoyllysine + Tetrahydrofolate <=> Dihydrolipoylprotein + 5,10-Methylenetetrahydrofolate + Ammonia (R04125, EC 2.1.2.10). Catalysed by glycine cleavage system T protein (aminomethyltransferase): gcvT (C2138_09480).
(3) Dihydrolipoylprotein <=> Lipoylprotein. Dihydrolipoylprotein + NAD+ <=> Lipoylprotein + NADH + H+ (R03815, EC 1.8.1.4). Catalysed by dihydrolipoyl dehydrogenase: lpdA.
(4) From the substrate of step 2: Glycine + Tetrahydrofolate => Ammonia + 5,10-Methylenetetrahydrofolate. Glycine + Tetrahydrofolate + NAD+ <=> 5,10-Methylenetetrahydrofolate + Ammonia + CO2 + NADH + H+ (R01221, EC 1.4.1.27). Catalysed by glycine cleavage system P protein (glycine dehydrogenase): gcvP; dihydrolipoyl dehydrogenase: lpdA; glycine cleavage system T protein (aminomethyltransferase): gcvT; glycine cleavage system H protein: gcvH (C2138_09475).

[Further reactions]
  Links Enzyme N6-(dihydrolipoyl)lysine + 2-Methylpropanoyl-CoA and [Dihydrolipoyllysine-residue (2-methylpropanoyl)transferase] S-(2-methylpropanoyl)dihydrolipoyllysine. 2-Methylpropanoyl-CoA + Enzyme N6-(dihydrolipoyl)lysine <=> CoA + [Dihydrolipoyllysine-residue (2-methylpropanoyl)transferase] S-(2-methylpropanoyl)dihydrolipoyllysine (R02662, EC 2.3.1.168). Catalysed by 2-oxoisovalerate dehydrogenase E2 component (dihydrolipoyl transacylase): C2138_13390, C2138_08125.
  Links Enzyme N6-(dihydrolipoyl)lysine + (S)-2-Methylbutanoyl-CoA and [Dihydrolipoyllysine-residue (2-methylpropanoyl)transferase] S-(2-methylbutanoyl)dihydrolipoyllysine. (S)-2-Methylbutanoyl-CoA + Enzyme N6-(dihydrolipoyl)lysine <=> CoA + [Dihydrolipoyllysine-residue (2-methylpropanoyl)transferase] S-(2-methylbutanoyl)dihydrolipoyllysine (R03174, EC 2.3.1.168). Catalysed by 2-oxoisovalerate dehydrogenase E2 component (dihydrolipoyl transacylase): C2138_13390, C2138_08125.
  Links Enzyme N6-(dihydrolipoyl)lysine + 3-Methylbutanoyl-CoA and [Dihydrolipoyllysine-residue (2-methylpropanoyl)transferase] S-(3-methylbutanoyl)dihydrolipoyllysine. 3-Methylbutanoyl-CoA + Enzyme N6-(dihydrolipoyl)lysine <=> CoA + [Dihydrolipoyllysine-residue (2-methylpropanoyl)transferase] S-(3-methylbutanoyl)dihydrolipoyllysine (R04097, EC 2.3.1.168). Catalysed by 2-oxoisovalerate dehydrogenase E2 component (dihydrolipoyl transacylase): C2138_13390, C2138_08125.
  2-Oxoglutarate + Thiamin diphosphate => 3-Carboxy-1-hydroxypropyl-ThPP. 2-Oxoglutarate + Thiamin diphosphate <=> 3-Carboxy-1-hydroxypropyl-ThPP + CO2 (R00621, EC 1.2.4.2). Catalysed by multifunctional 2-oxoglutarate metabolism enzyme: kgd (C2138_03750).
  3-Carboxy-1-hydroxypropyl-ThPP + Enzyme N6-(lipoyl)lysine <=> [Dihydrolipoyllysine-residue succinyltransferase] S-succinyldihydrolipoyllysine + Thiamin diphosphate (R03316, EC 1.2.4.2). Catalysed by multifunctional 2-oxoglutarate metabolism enzyme: kgd.
  Links Thiamin diphosphate + 3-Methyl-2-oxobutanoic acid and 2-Methyl-1-hydroxypropyl-ThPP. 3-Methyl-2-oxobutanoic acid + Thiamin diphosphate <=> 2-Methyl-1-hydroxypropyl-ThPP + CO2 (R07599, EC 1.2.4.4). Catalysed by 2-oxoisovalerate dehydrogenase E1 component subunit alpha: C2138_13400, C2138_08135; 2-oxoisovalerate dehydrogenase E1 component subunit beta: C2138_08130, C2138_13395.
  Links 2-Methyl-1-hydroxypropyl-ThPP + Enzyme N6-(lipoyl)lysine and Thiamin diphosphate + [Dihydrolipoyllysine-residue (2-methylpropanoyl)transferase] S-(2-methylpropanoyl)dihydrolipoyllysine. 2-Methyl-1-hydroxypropyl-ThPP + Enzyme N6-(lipoyl)lysine <=> [Dihydrolipoyllysine-residue (2-methylpropanoyl)transferase] S-(2-methylpropanoyl)dihydrolipoyllysine + Thiamin diphosphate (R07600, EC 1.2.4.4). Catalysed by 2-oxoisovalerate dehydrogenase E1 component subunit alpha: C2138_13400, C2138_08135; 2-oxoisovalerate dehydrogenase E1 component subunit beta: C2138_08130, C2138_13395.
  Links Thiamin diphosphate + 4-Methyl-2-oxopentanoate and 3-Methyl-1-hydroxybutyl-ThPP. 4-Methyl-2-oxopentanoate + Thiamin diphosphate <=> 3-Methyl-1-hydroxybutyl-ThPP + CO2 (R07601, EC 1.2.4.4). Catalysed by 2-oxoisovalerate dehydrogenase E1 component subunit alpha: C2138_13400, C2138_08135; 2-oxoisovalerate dehydrogenase E1 component subunit beta: C2138_08130, C2138_13395.
  Links 3-Methyl-1-hydroxybutyl-ThPP + Enzyme N6-(lipoyl)lysine and Thiamin diphosphate + [Dihydrolipoyllysine-residue (2-methylpropanoyl)transferase] S-(3-methylbutanoyl)dihydrolipoyllysine. 3-Methyl-1-hydroxybutyl-ThPP + Enzyme N6-(lipoyl)lysine <=> [Dihydrolipoyllysine-residue (2-methylpropanoyl)transferase] S-(3-methylbutanoyl)dihydrolipoyllysine + Thiamin diphosphate (R07602, EC 1.2.4.4). Catalysed by 2-oxoisovalerate dehydrogenase E1 component subunit alpha: C2138_13400, C2138_08135; 2-oxoisovalerate dehydrogenase E1 component subunit beta: C2138_08130, C2138_13395.
  Links Thiamin diphosphate + (S)-3-Methyl-2-oxopentanoic acid and 2-Methyl-1-hydroxybutyl-ThPP. (S)-3-Methyl-2-oxopentanoic acid + Thiamin diphosphate <=> 2-Methyl-1-hydroxybutyl-ThPP + CO2 (R07603, EC 1.2.4.4). Catalysed by 2-oxoisovalerate dehydrogenase E1 component subunit alpha: C2138_13400, C2138_08135; 2-oxoisovalerate dehydrogenase E1 component subunit beta: C2138_08130, C2138_13395.
  Links 2-Methyl-1-hydroxybutyl-ThPP + Enzyme N6-(lipoyl)lysine and Thiamin diphosphate + [Dihydrolipoyllysine-residue (2-methylpropanoyl)transferase] S-(2-methylbutanoyl)dihydrolipoyllysine. 2-Methyl-1-hydroxybutyl-ThPP + Enzyme N6-(lipoyl)lysine <=> [Dihydrolipoyllysine-residue (2-methylpropanoyl)transferase] S-(2-methylbutanoyl)dihydrolipoyllysine + Thiamin diphosphate (R07604, EC 1.2.4.4). Catalysed by 2-oxoisovalerate dehydrogenase E1 component subunit alpha: C2138_13400, C2138_08135; 2-oxoisovalerate dehydrogenase E1 component subunit beta: C2138_08130, C2138_13395.
  [Dihydrolipoyllysine-residue succinyltransferase] S-succinyldihydrolipoyllysine => Succinyl-CoA + Enzyme N6-(dihydrolipoyl)lysine. Succinyl-CoA + Enzyme N6-(dihydrolipoyl)lysine <=> CoA + [Dihydrolipoyllysine-residue succinyltransferase] S-succinyldihydrolipoyllysine (R02570, EC 2.3.1.61). Catalysed by multifunctional 2-oxoglutarate metabolism enzyme: kgd.
  (R)-Lipoate => Lipoyl-AMP. ATP + (R)-Lipoate <=> Diphosphate + Lipoyl-AMP (R07770, EC 6.3.1.20). Catalysed by lipoate---protein ligase: C2138_00365.
  Octanoic acid => [Lipoyl-carrier protein E2]-N6-octanoyl-L-lysine. ATP + Octanoic acid + Lipoyl-carrier protein E2 <=> [Lipoyl-carrier protein E2]-N6-octanoyl-L-lysine + AMP + Diphosphate (R12429, EC 6.3.1.20). Catalysed by lipoate---protein ligase: C2138_00365.
  (R)-Lipoate => Lipoylprotein. ATP + (R)-Lipoate + Glycine cleavage system H <=> Lipoylprotein + AMP + Diphosphate (R12433, EC 6.3.1.20). Catalysed by lipoate---protein ligase: C2138_00365.
  Dihydrolipoate => Dihydrolipoyl-AMP. ATP + Dihydrolipoate <=> Dihydrolipoyl-AMP + Diphosphate (R12434). Catalysed by lipoate---protein ligase: C2138_00365.
  (R)-Lipoate => Enzyme N6-(lipoyl)lysine. ATP + (R)-Lipoate + Lipoyl-carrier protein E2 <=> Enzyme N6-(lipoyl)lysine + AMP + Diphosphate (R12449, EC 6.3.1.20). Catalysed by lipoate---protein ligase: C2138_00365.

The pathway described above: Lipoic acid metabolism - Homoserinimonas hongtaonis
KEGG pathway salc00785
Class: Metabolism > Metabolism of cofactors and vitamins

[Modules complete in this genome]
  Glycine cleavage system (M00621)
  Pyruvate oxidation, pyruvate => acetyl-CoA (M00307)
